Pathway: Two-component system - Tardibacter chloracetimidivorans
KEGG pathway sphj02020
Organism: Tardibacter chloracetimidivorans (Prokaryotes > Bacteria > Alphaproteobacteria > Tardibacter)
Genes are placed on KEGG's reference pathway by orthology. The organism may not use every step.
Class: Environmental Information Processing > Signal transduction

Two-component signal transduction systems enable bacteria to sense, respond, and adapt to changes in their environment or in their intracellular state. Each two-component system consists of a sensor protein-histidine kinase (HK) and a response regulator (RR). In the prototypical two-component pathway, the sensor HK phosphorylates its own conserved His residue in response to a signal(s) in the environment. Subsequently, the phosphoryl group of HK is transferred onto a specific Asp residue on the RR. The activated RR can then effect changes in cellular physiology, often by regulating gene expression. Two-component pathways thus often enable cells to sense and respond to stimuli by inducing changes in transcription.

[Interactions and regulation (reference wiring, genes placed by orthology)]
Orthophosphate is linked to BSL82_02565 [phoR] (relation type not given).
BSL82_02565 [phoR] activates BSL82_02535 [phoB] by phosphorylation.
Potassium cation activates BSL82_09340 [kdpD].
BSL82_17125 [glnD] activates BSL82_12675 [glnB].
BSL82_12675 [glnB] activates BSL82_06205 [glnL].
BSL82_06205 [glnL] activates BSL82_06200 [glnG] by phosphorylation.
BSL82_06200 [glnG] induces expression of BSL82_12670 [glnA].
Nitrogen is linked to BSL82_06205 [glnL] and BSL82_06195 [ntrY] (relation type not given).
BSL82_06195 [ntrY] activates BSL82_06190 [ntrX] by phosphorylation.
Oxygen is linked to BSL82_19410 [fixL]/BSL82_02840 [fixL]/BSL82_10935 [fixL] (relation type not given).
BSL82_19410 [fixL]/BSL82_02840 [fixL]/BSL82_10935 [fixL] activates fixJ by phosphorylation.
BSL82_07790 [flgM] inhibits BSL82_07760 [fliA].

[Genes]
BSL82_02565: hypothetical protein [K07636; EC 2.7.13.3]
BSL82_02535: phosphate regulon transcriptional regulatory protein PhoB [K07657]
BSL82_02560: phosphate ABC transporter substrate-binding protein [K02040]
BSL82_12585: protease [K04771; EC 3.4.21.107]
BSL82_19095: copper-binding protein [K07810]
BSL82_19105: efflux transporter periplasmic adaptor subunit [K07798]
BSL82_19100: cation transporter [K07787]
BSL82_07750: flagellin [K02406]
BSL82_07760: RNA polymerase subunit sigma-70 [K02405]
BSL82_07835: flagellar motor stator protein MotA [K02556]
BSL82_09340: hypothetical protein [K07646; EC 2.7.13.3]
BSL82_00790: heme A synthase [K02259; EC 1.17.99.9]
BSL82_15205: chromosomal replication initiation protein DnaA [K02313]
BSL82_03160: hypothetical protein [K07684]
BSL82_09775: pilus assembly protein [K02651]
BSL82_09780: pilus assembly protein [K02651]
BSL82_16000: pilus assembly protein [K02651]
BSL82_16005: Flp pilus assembly protein CpaB [K02279]
BSL82_16010: pilus assembly protein CpaC [K02280]
BSL82_16035: hypothetical protein [K02282]
BSL82_16040: type II secretion system protein E [K02283; EC 7.4.2.8]
BSL82_16045: secretion system protein [K12510]
BSL82_16050: secretion system protein [K12511]
BSL82_17125: [protein-PII] uridylyltransferase [K00990; EC 2.7.7.59]
BSL82_12675: transcriptional regulator [K04751]
BSL82_06205: two-component sensor histidine kinase [K07708; EC 2.7.13.3]
BSL82_06200: nitrogen regulation protein NR(I) [K07712]
BSL82_12670: type I glutamate--ammonia ligase [K01915; EC 6.3.1.2]
BSL82_06195: PAS domain-containing sensor histidine kinase [K13598; EC 2.7.13.3]
BSL82_06190: sigma-54-dependent Fis family transcriptional regulator [K13599]
BSL82_17440: acetyl-CoA acetyltransferase [K00626; EC 2.3.1.9]
BSL82_04630: acetyl-CoA acetyltransferase [K00626; EC 2.3.1.9]
BSL82_00850: acetyl-CoA acetyltransferase [K00626; EC 2.3.1.9]
BSL82_10675: acetyl-CoA acetyltransferase [K00626; EC 2.3.1.9]
BSL82_11140: acetyl-CoA acetyltransferase [K00626; EC 2.3.1.9]
BSL82_11605: acetyl-CoA acetyltransferase [K00626; EC 2.3.1.9]
BSL82_11770: acetyl-CoA acetyltransferase [K00626; EC 2.3.1.9]
BSL82_09045: RNA polymerase sigma-54 factor [K03092]
BSL82_06355: hypothetical protein [K03406]
BSL82_05555: hypothetical protein [K13587; EC 2.7.13.3]
BSL82_00225: DNA-binding response regulator [K13584]
BSL82_05910: response regulator [K13589]
BSL82_19410: PAS domain-containing sensor histidine kinase [K14986; EC 2.7.13.3]
BSL82_02840: PAS domain-containing sensor histidine kinase [K14986; EC 2.7.13.3]
BSL82_10935: hypothetical protein [K14986; EC 2.7.13.3]
fixJ (BSL82_02835): DNA-binding response regulator [K14987]
fixJ (BSL82_19405): DNA-binding response regulator [K14987]
fixJ (BSL82_19470): DNA-binding response regulator [K14987]
BSL82_17240: hypothetical protein [K10941]
BSL82_06555: ubiquinol-cytochrome c reductase iron-sulfur subunit [K00411; EC 7.1.1.8]
BSL82_06550: cytochrome b [K00412]
BSL82_06545: cytochrome c1 [K00413]
BSL82_09065: cytochrome C [K08738]
BSL82_00325: cytochrome c family protein [K08738]
BSL82_05235: cytochrome c family protein [K08738]
BSL82_07325: hypothetical protein [K08738]
BSL82_19310: cytochrome-c oxidase, cbb3-type subunit I [K00404; EC 7.1.1.9]
BSL82_19315: cytochrome-c oxidase, cbb3-type subunit II [K00405]
BSL82_19320: cbb3-type cytochrome C oxidase subunit 3 [K00407]
BSL82_19325: cytochrome-c oxidase, cbb3-type subunit III [K00406]
BSL82_12315: cytochrome ubiquinol oxidase subunit I [K00425; EC 7.1.1.7]
BSL82_12320: cytochrome d ubiquinol oxidase subunit II [K00426; EC 7.1.1.7]
BSL82_18965: hypothetical protein [K12340]
BSL82_07380: hypothetical protein [K12340]
BSL82_03090: polysaccharide export protein [K01991]
BSL82_00430: hypothetical protein [K01991]
BSL82_14425: UDP-N-acetylglucosamine 2-epimerase [K01791; EC 5.1.3.14]
BSL82_07790: flagellar biosynthesis anti-sigma factor FlgM [K02398]
